Organism: Zea mays HP301
Source: MaizeGDB_E2P2_HP301 E2P2 pathway table (computationally predicted pathway/genome database)

Reaction steps:
1. GDP-α-D-mannose => GDP-4-dehydro-α-D-rhamnose + H2O (EC 4.2.1.47)
   enzyme: GDP-mannose 4,6-dehydratase, encoded by Zm00027ab275350, Zm00027ab382520
2. GDP-4-dehydro-α-D-rhamnose => GDP-4-dehydro-6-deoxy-β-L-galactose (EC 5)
   no enzyme is linked to this step in the database
3. GDP-4-dehydro-6-deoxy-β-L-galactose + NADPH + H+ => GDP-β-L-fucose + NADP+ (EC 1)
   no enzyme is linked to this step in the database

Genes (2): Zm00027ab275350, Zm00027ab382520

Pathway name: GDP-L-fucose biosynthesis I (from GDP-D-mannose)

Identifier: PWY-66
Synonyms: GDP-L-fucose biosynthesis I (de novo synthesis)
Pathway class: GDP-sugar Biosynthesis
Linked pathways: GDP-α-D-mannose -> GDP-mannose biosynthesis; GDP-α-D-mannose -> GDP-mannose biosynthesis
Evidence in the reference record: experimental

Summary (from the reference record of this pathway):
General Information: L-Fucose is an important monosaccharide found in a diverse array of organisms. It is a carbohydrate component of bacterial lipopolysaccharides, mammalian and plant glycoproteins (such as the human antigenic glycoproteins or glycolipids of erythrocyte membranes) and various plant cell wall polysaccharides. It is found in xyloglucans and rhamnogalacturonans I and II. Fucosylation is performed by fucosyltransferases which require the activated form GDP-L-fucose (GDP-Fuc) as the donor substrate. The formation of UDP-Fuc occurs via two routes: a) a de novo synthesis route from GDP-D-mannose (this pathway), and b) a salvage pathway leading to the formation of UDP-Fuc from free L-fucose (GDP-L-fucose biosynthesis II (from L-fucose)). Key Notes on the Enzymes: The de novo synthesis of GDP-Fuc from GDP-D-mannose (GDP-Man) comprises three catalytic steps, a 4,6-dehydration, a 3,5-epimerization, and a 4-reduction. The first reaction step is catalyzed by GDP-D-mannose-4,6-dehydratase which involved the formation of the intermediate GDP-4-keto-6-deoxy-D-mannose. In Arabidopsis, the MUR1 encodes a protein which was shown to possess this catalytic activity. In Arabidopsis, E.coli and humans, the second and third reactions steps have been shown to be catalyzed by a single bifunctional polypeptide: GDP-4-keto-6-deoxymannose-3,5-epimerase-4-reductase [PMID 12881408, 9525924, 8910301]. The coexpression of Arabidopsis thaliana MUR1 and GER1 (encoding for GDP-4-keto-6-deoxymannose-3,5-epimerase-4-reductase) genes in yeast cells led to the production of GDP-Fuc from GDP-Man [PMID 12881408].
